Organism: Ramularia collo-cygni. Proteins placed by automatic annotation (unreviewed entries).

Sub-pathway: alpha-D-mannose 1-phosphate from D-fructose 6-phosphate
Step 1 of 2: mannose-6-phosphate isomerase (EC 5.3.1.8). Genes: RCC_10195 (A0A2D3VBV6)
  D-mannose 6-phosphate = D-fructose 6-phosphate [RHEA:12356]
Step 2 of 2: phosphomannomutase (EC 5.4.2.8). Genes: RCC_03777 (A0A2D3V8W2)
  alpha-D-mannose 1-phosphate = D-mannose 6-phosphate [RHEA:11140]

Sub-pathway: GDP-alpha-D-mannose from alpha-D-mannose 1-phosphate (GTP route)
Step 1 of 1: mannose-1-phosphate guanylyltransferase (EC 2.7.7.13). Genes: RCC_10849 (A0A2D3VDF9)
  alpha-D-mannose 1-phosphate + GTP + H(+) = GDP-alpha-D-mannose + diphosphate [RHEA:15229]

Not placed at a step:
Other members. Genes: RCC_10104 (A0A2D3VLC8)

Pathway: GDP-alpha-D-mannose biosynthesis (nucleotide-sugar biosynthesis) in Ramularia collo-cygni.
